# Solute transport > channels > CorA family > metal cation transporter (MRS/MGT)

Organism: Utricularia gibba
Source: MapMan bin assignment (PLAZA 5.0)

Genes assigned to this bin (17):
unitig_0.g2730, unitig_22.g6648, unitig_22.g6853, unitig_26.g9152, unitig_52.g17465, unitig_578.g16372, unitig_62.g23258, unitig_62.g23620, unitig_699.g19854, unitig_744.g24705, unitig_750.g28486, unitig_8.g3184, unitig_8.g4730, unitig_8.g4731, unitig_85.g27264, unitig_88.g27754, unitig_899.g15427

Identifier: 24.3.3.1
Parent bin: Solute transport > channels > CorA family
